Pathway: Lysosome - Caldicellulosiruptor naganoensis
KEGG pathway cnag04142
Organism: Caldicellulosiruptor naganoensis (Prokaryotes > Bacteria > other Bacillota > Caldicellulosiruptor)
Genes are placed on KEGG's reference pathway by orthology. The organism may not use every step.
Only part of this genome's gene assignments is listed here.
Class: Cellular Processes > Transport and catabolism

Genes
  OTJ99_000072: glycoside hydrolase family 2 protein [K01192; EC 3.2.1.25]
  OTJ99_002381: glucosylceramidase [K01201; EC 3.2.1.45]
  OTJ99_000689: alpha-L-fucosidase [K01206; EC 3.2.1.51]
  OTJ99_002387: beta-N-acetylhexosaminidase [K12373; EC 3.2.1.52]
